Organism: Mus musculus (translated from human by orthology)

Regulation collected from pathway and interaction resources:
1. Atr acts on [this gene product] [SPIKE; PMID 18077418]
2. Signalling regulators without a cited paper, each activates [this gene product]: Cdc42bpa, Ppp1r12a, Rock1, Rock2 [Wang]
3. Ar (Androgen receptor) regulates transcription of [this gene product] [HTRIdb; PMID 20610535]

Target: Shroom4
Identifier: Q1W617
Protein name: Protein Shroom4